Organism: Egicoccus halophilus EGI 80432, genome GCF_004300825.1 (Actinomycetota); 1 of 7 orthologous groups of one pathway present.

- DotG, Type IVB secretion/DNA transfer system protein DotG/IcmE, contains pentapeptide repeats (COG1357): ELR47_RS10440 (WP_130649845.1, 444 aa), ELR47_RS16775 (WP_130650929.1, 201 aa)
Not found in this genome: DotC (COG6034), DotD (COG6035), DotE (COG6036), DotF (COG6037), DotH (COG6038), DotN (COG6039)

Pathway or system: Type IVB secretion/DNA transfer system.
